Adenosylcobalamin biosynthesis in Croceibacterium atlanticum

Class: Cofactor biosynthesis. Proteins placed by automatic annotation (unreviewed entries).

Sub-pathway: adenosylcobalamin from cob(II)yrinate a,c-diamide
Step 2 of 7: corrinoid adenosyltransferase (EC 2.5.1.17). Genes: WYH_02472 (A0A0F7KWC7)
  2 cob(II)alamin + reduced [electron-transfer flavoprotein] + 2 ATP = 2 adenosylcob(III)alamin + 2 triphosphate + oxidized [electron-transfer flavoprotein] + 3 H(+) [RHEA:28671]
  2 cob(II)yrinate a,c diamide + reduced [electron-transfer flavoprotein] + 2 ATP = 2 adenosylcob(III)yrinate a,c-diamide + 2 triphosphate + oxidized [electron-transfer flavoprotein] + 3 H(+) [RHEA:11528]
